Organism: Phycomyces blakesleeanus NRRL 1555(-). Proteins placed by automatic annotation (unreviewed entries).

Sub-pathway: L-alpha-aminoadipate from 2-oxoglutarate
Step 1 of 5: homocitrate synthase (EC 2.3.3.14). Genes: PHYBLDRAFT_16378 (A0A162PUS5), PHYBLDRAFT_132711 (A0A162UIK2)
  acetyl-CoA + 2-oxoglutarate + H2O = (2R)-homocitrate + CoA + H(+) [RHEA:12929]
Step 3 of 5: homoaconitate hydratase (EC 4.2.1.36). Genes: PbAcod (PHYBLDRAFT_186941, A0A162XBZ8)
  (2R,3S)-homoisocitrate = cis-homoaconitate + H2O [RHEA:15485]

Sub-pathway: L-lysine from L-alpha-aminoadipate (fungal route)
Step 1 of 3: L-2-aminoadipate reductase (EC 1.2.1.95); L-aminoadipate-semialdehyde dehydrogenase (EC 1.2.1.31). Genes: PHYBLDRAFT_178504 (A0A167JCZ5)
  (S)-2-amino-6-oxohexanoate + AMP + diphosphate + NADP(+) = L-2-aminoadipate + NADPH + ATP + H(+) [RHEA:46936]
  (S)-2-amino-6-oxohexanoate + NADP(+) + H2O = L-2-aminoadipate + NADPH + 2 H(+) [RHEA:12304]
  (S)-2-amino-6-oxohexanoate + NAD(+) + H2O = L-2-aminoadipate + NADH + 2 H(+) [RHEA:12308]
Step 3 of 3: saccharopine dehydrogenase (NAD(+), L-lysine-forming) (EC 1.5.1.7). Genes: PHYBLDRAFT_157044 (A0A162Q8K7)
  L-saccharopine + NAD(+) + H2O = L-lysine + 2-oxoglutarate + NADH + H(+) [RHEA:12440]

Pathway: L-lysine biosynthesis via AAA pathway (amino-acid biosynthesis) in Phycomyces blakesleeanus NRRL 1555(-).
